Organism: Zea mays Ki3
Source: MaizeGDB_E2P2_Ki3 E2P2 pathway table (computationally predicted pathway/genome database)

Steps:
1. S-adenosyl-L-methionine + (indol-3-yl)acetate => methyl (indol-3-yl)acetate + S-adenosyl-L-homocysteine (EC 2.1.1.278)
   no enzyme is linked to this step in the database
   follows step 2
2. methyl (indol-3-yl)acetate + H2O => (indol-3-yl)acetate + methanol (EC 3.1.1.1)
   enzyme: carboxylesterase, encoded by Zm00029ab011150, Zm00029ab039250, Zm00029ab039260, Zm00029ab041270, Zm00029ab068590, Zm00029ab093650, Zm00029ab096800, Zm00029ab101890, Zm00029ab103930, Zm00029ab103970, Zm00029ab103980, Zm00029ab115570, Zm00029ab115580, Zm00029ab120650, Zm00029ab120660, Zm00029ab122710, Zm00029ab123010, Zm00029ab123130, Zm00029ab127410, Zm00029ab136150, Zm00029ab149540, Zm00029ab152420, Zm00029ab169950, Zm00029ab169960, Zm00029ab186350, Zm00029ab186520, Zm00029ab189210, Zm00029ab202350, Zm00029ab202360, Zm00029ab209160, Zm00029ab211440, Zm00029ab220590, Zm00029ab233360, Zm00029ab237160, Zm00029ab246990, Zm00029ab247770, Zm00029ab254330, Zm00029ab284560, Zm00029ab284580, Zm00029ab284630, Zm00029ab289090, Zm00029ab291640, Zm00029ab298720, Zm00029ab301880, Zm00029ab302020, Zm00029ab302030, Zm00029ab306210, Zm00029ab308490, Zm00029ab314710, Zm00029ab314720, Zm00029ab314750, Zm00029ab314770, Zm00029ab314790, Zm00029ab323050, Zm00029ab324220, Zm00029ab330210, Zm00029ab330410, Zm00029ab330440, Zm00029ab330450, Zm00029ab330480, Zm00029ab330500, Zm00029ab330510, Zm00029ab342490, Zm00029ab344360, Zm00029ab344370, Zm00029ab344390, Zm00029ab344410, Zm00029ab344420, Zm00029ab344820, Zm00029ab351220, Zm00029ab351230, Zm00029ab353480, Zm00029ab353490, Zm00029ab353520, Zm00029ab353530, Zm00029ab353540, Zm00029ab353550, Zm00029ab357560, Zm00029ab364640, Zm00029ab364910, Zm00029ab365870, Zm00029ab365880, Zm00029ab366960, Zm00029ab381150, Zm00029ab388950, Zm00029ab392660, Zm00029ab392690, Zm00029ab399930, Zm00029ab415190, Zm00029ab442810

Genes (90): Zm00029ab011150, Zm00029ab039250, Zm00029ab039260, Zm00029ab041270, Zm00029ab068590, Zm00029ab093650, Zm00029ab096800, Zm00029ab101890, Zm00029ab103930, Zm00029ab103970, Zm00029ab103980, Zm00029ab115570, Zm00029ab115580, Zm00029ab120650, Zm00029ab120660, Zm00029ab122710, Zm00029ab123010, Zm00029ab123130, Zm00029ab127410, Zm00029ab136150, Zm00029ab149540, Zm00029ab152420, Zm00029ab169950, Zm00029ab169960, Zm00029ab186350, Zm00029ab186520, Zm00029ab189210, Zm00029ab202350, Zm00029ab202360, Zm00029ab209160, Zm00029ab211440, Zm00029ab220590, Zm00029ab233360, Zm00029ab237160, Zm00029ab246990, Zm00029ab247770, Zm00029ab254330, Zm00029ab284560, Zm00029ab284580, Zm00029ab284630, Zm00029ab289090, Zm00029ab291640, Zm00029ab298720, Zm00029ab301880, Zm00029ab302020, Zm00029ab302030, Zm00029ab306210, Zm00029ab308490, Zm00029ab314710, Zm00029ab314720, Zm00029ab314750, Zm00029ab314770, Zm00029ab314790, Zm00029ab323050, Zm00029ab324220, Zm00029ab330210, Zm00029ab330410, Zm00029ab330440, Zm00029ab330450, Zm00029ab330480, Zm00029ab330500, Zm00029ab330510, Zm00029ab342490, Zm00029ab344360, Zm00029ab344370, Zm00029ab344390, Zm00029ab344410, Zm00029ab344420, Zm00029ab344820, Zm00029ab351220, Zm00029ab351230, Zm00029ab353480, Zm00029ab353490, Zm00029ab353520, Zm00029ab353530, Zm00029ab353540, Zm00029ab353550, Zm00029ab357560, Zm00029ab364640, Zm00029ab364910, Zm00029ab365870, Zm00029ab365880, Zm00029ab366960, Zm00029ab381150, Zm00029ab388950, Zm00029ab392660, Zm00029ab392690, Zm00029ab399930, Zm00029ab415190, Zm00029ab442810

The pathway described above is: methyl indole-3-acetate interconversion

Identifier: PWY0A-6303
Synonyms: MeIAA interconversion; Methyl IAA biosynthesis; MeIAA biosynthesis
Pathway class: Auxin Biosynthesis
Linked pathways: (indol-3-yl)acetate -> indole-3-acetate biosynthesis II
Evidence in the reference record: experimental
References: PMID 16169896, 18467465, 19369216

Summary (from the reference record of this pathway):
Indole-3-acetic acid (IAA) is an abundant form of the potent phytohormone auxin. It affects many aspects of plant growth and development and also participates in responses to biotic and abiotic stimuli [PMID 15749753, 18541211]. IAA can be conjugated to a number of small molecules, including sugars and amino acids and it can be modified with additional functional groups, including a methyl group. All of these additions, including methylation, can affect the biological activity and biochemical properties of this important hormone [PMID 15749753]. The biological relevance of methyl IAA (MeIAA) is still under investigation. The addition of a methyl group to IAA converts it from an acid to a nonpolar compound and should enable it to cross membranes more easily. [PMID 18467465]. Some experiments suggest that MeIAA is an inactive form of IAA [PMID 18467465]. On the other hand, several studies have shown that the exogenous application of MeIAA can cause auxin-like phenotypic changes in plants, and, in some cases, the phenotypes are even stronger than when IAA is applied directly [PMID 16169896, 17926040]. Therefore, if MeIAA is inactive, this suggests that plants must have adequate levels of MeIAA methylesterase activity to convert exogenously applied MeIAA to IAA. Endogenous MeIAA, like methyl salicylate [PMID 17916738], may be a transport form of the hormone that is moved from its site of production to a site of auxin activity and then transformed into active IAA by methylesterases [PMID 18467465]. MeIAA is difficult to detect in plants [PMID 16169896, 18467465], and this compound only accumulates at very low levels in Arabidopsis [PMID 18367217] however it has been observed in a number of plant species (catalogued in KNApSAcK). In addition, the phenotypic effects caused by changes the levels of IAMT or MES activity in plants argue that this pathway is important for normal plant growth and development [PMID 16169896, 18467465]. Additional work will be needed to clarify the biological role of MeIAA and to identify the taxonomic distribution of this pathway that can reversibly methylate an important regulator of plant growth, development, and environmental response. Please note: Neither MeIAA nor MeIAA methylesterase activity have been experimentally verified in Populus trichocarpa or Picea glauca even though both have active IAA methyltransferases [PMID 17499822, 19369216]. However, it seems likely that the back reaction occurs. Notably, Populus trichocarpa and other Picea species do have predicted proteins with high similarity to the MeIAA methylesterase from Arabidopsis.
